# Virion - Hepatitis viruses - Fusarium pseudograminearum
KEGG pathway fpu03272
Organism: Fusarium pseudograminearum (Eukaryotes > Fungi > Ascomycetes > Sordariomycetes)
Projected from a reference pathway through KEGG orthologs, so not all of it need apply to this organism.
Class: Genetic Information Processing > Information processing in viruses

Genes
* FPSE_11456: hypothetical protein [K12200]
* FPSE_11300: hypothetical protein [K19476]
* FPSE_05613: hypothetical protein [K12197]
* FPSE_00464: hypothetical protein [K12194]
* FPSE_08728: hypothetical protein [K15053]
* FPSE_10973: hypothetical protein [K12196]
* FPSE_00363: hypothetical protein [K12183]
